Target: D3ZIV0
Organism: Rattus norvegicus (translated from human by orthology)
Evidence: text mining, prediction, high-throughput screens or automatic expansion of pathway diagrams; not curated as such by hand
Identifier: D3ZIV0

Text-mined or predicted regulation:
Transcription factors without a cited paper, each regulates transcription of D3ZIV0: Egr1, Hnf4a [PAZAR, DoRothEA confidence D]; Hes1, Nrif1 [ReMap, DoRothEA confidence D]